Ppp4r2
Organism: Mus musculus (translated from human by orthology)
Evidence: text mining, prediction, high-throughput screens or automatic expansion of pathway diagrams; not curated as such by hand
Identifier: Q0VGB7
Protein name: Serine/threonine-protein phosphatase 4 regulatory subunit 2

Text-mined or predicted regulation:
1. Phosphorylation at Ser159 by Cdk1 [KEA; PMID 17570479]; Gsk3b [KEA; PMID 17570479]